Protein pupylation in Kibdelosporangium phytohabitans

Class: Protein modification. Proteins placed by automatic annotation (unreviewed entries).

Other members. Genes: pafA (AOZ06_20435, A0A0N9HPL5)
